Cell wall organisation > lignin > monolignol biosynthesis > cinnamyl-alcohol dehydrogenase
Setaria italica, MapMan bin assignment (PLAZA 5.0)

Identifier: 21.6.1.8
Parent bin: Cell wall organisation > lignin > monolignol biosynthesis

Genes assigned to this bin (2):
- Seita.4G205900
- Seita.1G057300
